Tyrosine metabolism in Robiginitalea biformata HTCC2501
Subsystem of EMBL GEMs Robiginitalea biformata HTCC2501, a genome-scale metabolic model of Robiginitalea biformata HTCC2501. It holds 6 reactions and 6 genes.
The model file names no subsystems; reactions are grouped by the subsystem or pathway that their identifiers have in BiGG, VMH, KEGG or MetaCyc, so a group may be only a fragment of its pathway.

1. 4 Hydroxyphenylpyruvateoxygen oxidoreductase (34HPPOR), EC 1.13.11.27
   3-(4-Hydroxyphenyl)pyruvate + O2 => CO2 + Homogentisate  (cytosol)
   Genes: WP_015753552.1

2. Homogentisateoxygen 1 2 oxidoreductase  decyclizing (HGNTOR), EC 1.13.11.5
   O2 + Homogentisate => H+ + 4 Maleylacetoacetate  (cytosol)
   Genes: WP_012813748.1

3. Maleylacetoacetate isomerase (MACACI), EC 5.2.1.2
   4 Maleylacetoacetate => 4 Fumarylacetoacetate  (cytosol)

4. Fumarylacetoacetase (FUMAC), EC 3.7.1.2
   H2O + 4 Fumarylacetoacetate => Acetoacetate + Fumarate + H+  (cytosol)
   Genes: WP_015755138.1

5. 2-hydroxyhepta-2,4-diene-1,7-dioate isomerase (HHDDI)
   2-Hydroxyhepta-2-4-dienedioate <=> 2-Oxohept-3-ene-1,7-dioate  (cytosol)
   Genes: WP_015755396.1 or WP_015755570.1

6. 2-oxo-hept-3-ene-1,7-dioate hydratase (OHEDH), EC 4.2.1.-
   H2O + 2-Oxohept-3-ene-1,7-dioate => 2,4-Dihydroxyhept-2-enedioate  (cytosol)
   Genes: WP_015753743.1

Genes: WP_015753552.1, WP_015755138.1, WP_012813748.1, WP_015755396.1, WP_015755570.1, WP_015753743.1